Urate degradation in Ophiostoma piceae UAMH 11346

Class: Purine metabolism. Proteins placed by automatic annotation (unreviewed entries).

Sub-pathway: (S)-allantoin from urate
Step 1 of 3: factor independent urate hydroxylase (EC 1.7.3.3). Genes: F503_06093 (S3CW89)
  urate + O2 + H2O = 5-hydroxyisourate + H2O2 [RHEA:21368]
